Organism: Cisticola juncidis. Proteins placed by automatic annotation (unreviewed entries).

Sub-pathway: pyridoxine 5'-phosphate from D-erythrose 4-phosphate
Step 3 of 5: phosphoserine transaminase (EC 2.6.1.52). Genes: Psat1 (CISJUN_R04179, A0A7L1QKP3)
  O-phospho-L-serine + 2-oxoglutarate = 3-phosphooxypyruvate + L-glutamate [RHEA:14329]

Pathway: pyridoxine 5'-phosphate biosynthesis (cofactor biosynthesis) in Cisticola juncidis.
